UDP-alpha-D-glucuronate biosynthesis in Formicincola oecophyllae

Class: Nucleotide-sugar biosynthesis. Proteins placed by automatic annotation (unreviewed entries).

Sub-pathway: UDP-alpha-D-glucuronate from UDP-alpha-D-glucose
Step 1 of 1: UDP-glucose 6-dehydrogenase (EC 1.1.1.22). Genes: E3E12_04525 (A0A4Y6UB11)
  UDP-alpha-D-glucose + 2 NAD(+) + H2O = UDP-alpha-D-glucuronate + 2 NADH + 3 H(+) [RHEA:23596]
